One subsystem of EMBL GEMs Planomicrobium flavidum S5 TSA 19, a genome-scale metabolic model of Planomicrobium flavidum S5 TSA 19: 17 reactions and 21 genes.
The model file names no subsystems; reactions are grouped by the subsystem or pathway that their identifiers have in BiGG, VMH, KEGG or MetaCyc, so a group may be only a fragment of its pathway.

1. Alcohol dehydrogenase (ethanol, NADP), EC 1.1.1.1, 1.1.1.184, 1.1.1.2
   Ethanol + NADP+ ⇌ Acetaldehyde + H+ + NADPH  (cytosol)
   Genes: WP_088009407.1

2. Enolase, EC 4.2.1.11
   D-Glycerate 2-phosphate ⇌ H2O + Phosphoenolpyruvate  (cytosol)
   Genes: WP_088006498.1

3. Pyruvate kinase, EC 2.7.1.40
   ADP + H+ + Phosphoenolpyruvate → ATP + Pyruvate  (cytosol)
   Genes: WP_088006628.1

4. Pyruvate dehydrogenase, EC 2.3.1.12
   CoA + NAD+ + Pyruvate → Acetyl-CoA + CO2 + NADH  (cytosol)
   Genes: (WP_088005821.1 and WP_088005822.1 and WP_088005823.1) or (WP_088005821.1 and WP_088005822.1 and WP_088005823.1 and WP_088005824.1)

5. Glycine-cleavage complex, EC 1.8.1.4
   NAD+ + Dihydrolipolprotein → H+ + NADH + Lipoylprotein  (cytosol)
   Genes: WP_088005821.1

6. Hexokinase (D-glucose:ATP), EC 2.7.1.2
   ATP + D-Glucose → ADP + D-Glucose 6-phosphate + H+  (cytosol)
   Genes: WP_088008103.1 or WP_088008538.1 or WP_088009477.1

7. Glucose-6-phosphate isomerase, EC 5.3.1.9
   D-Glucose 6-phosphate ⇌ D-Fructose 6-phosphate  (cytosol)
   Genes: WP_088008099.1

8. Phosphofructokinase, EC 2.7.1.11
   ATP + D-Fructose 6-phosphate → ADP + D-Fructose 1,6-bisphosphate + H+  (cytosol)
   Genes: WP_088006629.1

9. Fructose-bisphosphate aldolase, EC 4.1.2.13
   D-Fructose 1,6-bisphosphate ⇌ Dihydroxyacetone phosphate + Glyceraldehyde 3-phosphate  (cytosol)
   Genes: WP_088007676.1 or WP_088008476.1

10. Triose-phosphate isomerase, EC 5.3.1.1
   Dihydroxyacetone phosphate ⇌ Glyceraldehyde 3-phosphate  (cytosol)
   Genes: WP_088006497.1

11. Glyceraldehyde-3-phosphate dehydrogenase, EC 1.2.1.59
   Glyceraldehyde 3-phosphate + NAD+ + Phosphate ⇌ 3-Phospho-D-glyceroyl phosphate + H+ + NADH  (cytosol)
   Genes: WP_088006495.1

12. Glyceraldehyde-3-phosphate dehydrogenase (NAD(P)+) (phosphorylating), EC 1.2.1.59
   3-Phospho-D-glyceroyl phosphate + H+ + NADPH → Glyceraldehyde 3-phosphate + NADP+ + Phosphate  (cytosol)
   Genes: WP_088006618.1

13. Fructose-bisphosphatase, EC 3.1.3.11
   D-Fructose 1,6-bisphosphate + H2O → D-Fructose 6-phosphate + Phosphate  (cytosol)
   Genes: WP_088008482.1

14. Phosphoglycerate mutase, EC 5.4.2.12
   D-Glycerate 2-phosphate ⇌ 3-Phospho-D-glycerate  (cytosol)
   Genes: WP_088008941.1

15. Glycogen phosphorylase
   Glycogen + Phosphate → D-Glucose 1-phosphate  (cytosol)

16. Glucose-1-phosphate adenylyltransferase, EC 2.7.7.27
   ATP + D-Glucose 1-phosphate + H+ → ADPglucose + Diphosphate  (cytosol)
   Genes: WP_088009245.1

17. Glycogen synthase (ADPGlc), EC 2.4.1.21
   ADPglucose → ADP + Glycogen + H+  (cytosol)
   Genes: WP_088007583.1

Genes: WP_088009407.1, WP_088006498.1, WP_088007676.1, WP_088008476.1, WP_088008482.1, WP_088006495.1, WP_088006618.1, WP_088005821.1, WP_088007583.1, WP_088009245.1, WP_088008103.1, WP_088008538.1, WP_088009477.1, WP_088005822.1, WP_088005823.1, WP_088005824.1, WP_088006629.1, WP_088008099.1, WP_088008941.1, WP_088006628.1, WP_088006497.1

Subsystem: Glycolysis / Gluconeogenesis